# Protein biosynthesis > ribosome biogenesis > large ribosomal subunit (LSU) > LSU proteome > component RPL32

Organism: Lotus japonicus
Source: MapMan bin assignment (PLAZA 5.0)

Genes assigned to this bin (2):
- Lj1g0027527
- Lj6g0025639

Identifier: 17.1.2.1.33
Parent bin: Protein biosynthesis > ribosome biogenesis > large ribosomal subunit (LSU) > LSU proteome
